# Tyrosine metabolism - eko
KEGG pathway eko00350
Organism: eko
Genes are placed on KEGG's reference pathway by orthology. The organism may not use every step.
Class: Metabolism > Amino acid metabolism

[Homoprotocatechuate degradation, homoprotocatechuate => 2-oxohept-3-enedioate (module M00533, complete in this genome)]
1) 3,4-Dihydroxyphenylacetate <=> 2-Hydroxy-5-carboxymethylmuconate semialdehyde. 3,4-Dihydroxyphenylacetate + Oxygen <=> 2-Hydroxy-5-carboxymethylmuconate semialdehyde (R03303, EC 1.13.11.15). Catalysed by 3,4-dihydroxyphenylacetate 2,3-dioxygenase: EKO11_3962.
2) 2-Hydroxy-5-carboxymethylmuconate semialdehyde <=> 5-Carboxymethyl-2-hydroxymuconate. 2-Hydroxy-5-carboxymethylmuconate semialdehyde + NAD+ + H2O <=> 5-Carboxymethyl-2-hydroxymuconate + NADH + H+ (R04418, EC 1.2.1.60). Catalysed by 5-carboxymethyl-2-hydroxymuconic-semialdehyde dehydrogenase: EKO11_3961.
3) 5-Carboxymethyl-2-hydroxymuconate <=> 5-Carboxy-2-oxohept-3-enedioate (R04379, EC 5.3.3.10). Catalysed by 5-carboxymethyl-2-hydroxymuconate isomerase: EKO11_3963.
4) 5-Carboxy-2-oxohept-3-enedioate => 2-Hydroxyhepta-2,4-dienedioate. 5-Carboxy-2-oxohept-3-enedioate <=> 2-Hydroxyhepta-2,4-dienedioate + CO2 (R04380, EC 4.1.1.68). Catalysed by 5-oxopent-3-ene-1,2,5-tricarboxylate decarboxylase / 2-hydroxyhepta-2,4-diene-1,7-dioate isomerase: EKO11_3960.
5) 2-Hydroxyhepta-2,4-dienedioate <=> 2-Oxohept-3-enedioate. 2-Oxohept-3-enedioate <=> 2-Hydroxyhepta-2,4-dienedioate (R04134, EC 5.3.3.-). Catalysed by 5-oxopent-3-ene-1,2,5-tricarboxylate decarboxylase / 2-hydroxyhepta-2,4-diene-1,7-dioate isomerase: EKO11_3960.

[Further reactions]
- L-Tyrosine <=> 3-(4-Hydroxyphenyl)pyruvate. L-Tyrosine + 2-Oxoglutarate <=> 3-(4-Hydroxyphenyl)pyruvate + L-Glutamate (R00734, EC 2.6.1.1, 2.6.1.57, 2.6.1.9). Catalysed by aspartate aminotransferase: EKO11_2902; histidinol-phosphate aminotransferase: EKO11_1773; aromatic-amino-acid transaminase: EKO11_4267.
- 3,4-Dihydroxyphenylacetaldehyde => 3,4-Dihydroxyphenylacetate. 3,4-Dihydroxyphenylacetaldehyde + NAD+ + H2O <=> 3,4-Dihydroxyphenylacetate + NADH + H+ (R03300, EC 1.2.1.39). Catalysed by phenylacetaldehyde dehydrogenase: EKO11_2428.
- Tyramine => 4-Hydroxyphenylacetaldehyde. Tyramine + H2O + Oxygen <=> 4-Hydroxyphenylacetaldehyde + Ammonia + Hydrogen peroxide (R02382, EC 1.4.3.21). Catalysed by primary-amine oxidase: EKO11_2427.
- 4-Hydroxyphenylacetaldehyde <=> 4-Hydroxyphenylacetate. 4-Hydroxyphenylacetaldehyde + NAD+ + H2O <=> 4-Hydroxyphenylacetate + NADH + H+ (R02695, EC 1.2.1.39). Catalysed by phenylacetaldehyde dehydrogenase: EKO11_2428.
- 4-Hydroxyphenylacetate => 3,4-Dihydroxyphenylacetate. 4-Hydroxyphenylacetate + Oxygen + NADH + H+ <=> 3,4-Dihydroxyphenylacetate + NAD+ + H2O (R02698, EC 1.14.14.9). Catalysed by 4-hydroxyphenylacetate 3-monooxygenase: EKO11_3968; flavin reductase (NADH): EKO11_3969.
- 2-Hydroxyhepta-2,4-dienedioate => 2,4-Dihydroxyhept-2-enedioate. 2-Hydroxyhepta-2,4-dienedioate + H2O <=> 2,4-Dihydroxyhept-2-enedioate (R06897, EC 4.2.1.-). Catalysed by 2-oxo-hept-3-ene-1,7-dioate hydratase: EKO11_3964.
- 2,4-Dihydroxyhept-2-enedioate => Succinate semialdehyde. Succinate semialdehyde + Pyruvate <=> 2,4-Dihydroxyhept-2-enedioate (R01647, EC 4.1.2.52). Catalysed by 4-hydroxy-2-oxoheptanedioate aldolase: EKO11_3965.
- Succinate semialdehyde => Succinate. Succinate semialdehyde + NAD+ + H2O <=> Succinate + NADH + H+ (R00713, EC 1.2.1.16). Catalysed by succinate-semialdehyde dehydrogenase / glutarate-semialdehyde dehydrogenase: EKO11_1110.
- Succinate semialdehyde => Succinate. Succinate semialdehyde + NADP+ + H2O <=> Succinate + NADPH + H+ (R00714, EC 1.2.1.16, 1.2.1.79). Catalysed by succinate-semialdehyde dehydrogenase / glutarate-semialdehyde dehydrogenase: EKO11_1110.
- 2-Oxohept-3-enedioate => 2,4-Dihydroxyhept-2-enedioate. 2-Oxohept-3-enedioate + H2O <=> 2,4-Dihydroxyhept-2-enedioate (R04132, EC 4.2.1.-). Catalysed by 2-oxo-hept-3-ene-1,7-dioate hydratase: EKO11_3964.
- Dopamine => 3,4-Dihydroxyphenylacetaldehyde. Dopamine + H2O + Oxygen <=> 3,4-Dihydroxyphenylacetaldehyde + Ammonia + Hydrogen peroxide (R04300, EC 1.4.3.21). Catalysed by primary-amine oxidase: EKO11_2427.
- 3-Hydroxyphenylacetate => 3,4-Dihydroxyphenylacetate. 3-Hydroxyphenylacetate + Oxygen + NADH + H+ <=> 3,4-Dihydroxyphenylacetate + NAD+ + H2O (R03299, EC 1.14.14.9). Catalysed by 4-hydroxyphenylacetate 3-monooxygenase: EKO11_3968; flavin reductase (NADH): EKO11_3969.
- (R)-3-(4-Hydroxyphenyl)lactate <=> 3-(4-Hydroxyphenyl)pyruvate. (R)-3-(4-Hydroxyphenyl)lactate + NAD+ <=> 3-(4-Hydroxyphenyl)pyruvate + NADH + H+ (R03337, EC 1.1.1.237). Catalysed by hydroxycarboxylate dehydrogenase B: EKO11_3085.
- (R)-3-(4-Hydroxyphenyl)lactate <=> 3-(4-Hydroxyphenyl)pyruvate. (R)-3-(4-Hydroxyphenyl)lactate + NADP+ <=> 3-(4-Hydroxyphenyl)pyruvate + NADPH + H+ (R03339, EC 1.1.1.237). Catalysed by hydroxycarboxylate dehydrogenase B: EKO11_3085.
- 3,4-Dihydroxyphenylethyleneglycol <=> 3,4-Dihydroxymandelaldehyde. 3,4-Dihydroxyphenylethyleneglycol + NAD+ <=> 3,4-Dihydroxymandelaldehyde + NADH + H+ (R04880, EC 1.1.1.1). Catalysed by S-(hydroxymethyl)glutathione dehydrogenase / alcohol dehydrogenase: EKO11_3486; acetaldehyde dehydrogenase / alcohol dehydrogenase: EKO11_2613; alcohol dehydrogenase, propanol-preferring: EKO11_2342; alcohol dehydrogenase: EKO11_0136, EKO11_2928.

[Compounds on the reference map, across all species]
Pyruvate; Succinate; L-Tyrosine; Fumarate; Phenol; Acetoacetate; Succinate semialdehyde; 3,4-Dihydroxy-L-phenylalanine; Tyramine; Hydroquinone; Homogentisate; L-Noradrenaline; 2,5-Dihydroxybenzoate; 4-Hydroxyphenylacetate; L-Adrenaline; 4-Coumarate; Dopaquinone; 4-Maleylacetoacetate; 3,5-Diiodo-L-tyrosine; 4-Fumarylacetoacetate; 3,4-Dihydroxyphenylacetate; 3-(4-Hydroxyphenyl)pyruvate; Maleic acid; L-Dopachrome; Thyroxine; Rosmarinate; Maleylpyruvate; N-Methyltyramine; Triiodothyronine; 3-Fumarylpyruvate; 3-Iodo-L-tyrosine; 2-Oxohept-3-enedioate; 4-Chlorophenylacetate; Dopamine; 4-Hydroxyphenylacetaldehyde; (R)-3-(4-Hydroxyphenyl)lactate; 3,4-Dihydroxyphenylacetaldehyde; 3-(3,4-Dihydroxyphenyl)pyruvate; 5-Carboxy-2-oxohept-3-enedioate; 5,6-Dihydroxyindole-2-carboxylate; 5-Carboxymethyl-2-hydroxymuconate; 3-Amino-3-(4-hydroxyphenyl)propanoate; 2-Hydroxy-5-carboxymethylmuconate semialdehyde; 4-(L-Alanin-3-yl)-2-hydroxy-cis,cis-muconate 6-semialdehyde; 5-(L-Alanin-3-yl)-2-hydroxy-cis,cis-muconate 6-semialdehyde; 4-Hydroxyphenylacetyl-CoA; 2-Hydroxy-3-(4-hydroxyphenyl)propenoate; 3,4-Dihydroxyphenylethyleneglycol; 3,4-Dihydroxymandelaldehyde; 5,6-Dihydroxyindole; Indole-5,6-quinone; 3,4-Dihydroxymandelate; 3-Methoxy-4-hydroxyphenylacetaldehyde; Homovanillate; 3-Methoxy-4-hydroxyphenylglycolaldehyde; 3-Methoxy-4-hydroxymandelate; Gentisate aldehyde; 3-Methoxytyramine; L-Metanephrine; L-Normetanephrine; 3-Hydroxyphenylacetate; 3-Methoxy-4-hydroxyphenylethyleneglycol; 4-Hydroxyphenylacetylglutamic acid; p-Hydroxyphenylacetylglycine; 2-Hydroxyhepta-2,4-dienedioate; 2-Carboxy-2,3-dihydro-5,6-dihydroxyindole; 4-Hydroxyphenylethanol; Salidroside; Stizolobate; Stizolobinate; Hordenine; 2,4-Dihydroxyhept-2-enedioate; 3,4-Dihydroxyphenylpropanoate; Cysteinyldopa; Phaeomelanin; Eumelanin; 5,6-Indolequinone-2-carboxylic acid; (R)-3-(3,4-Dihydroxyphenyl)lactate

[Modules complete in this genome]
- Homoprotocatechuate degradation, homoprotocatechuate => 2-oxohept-3-enedioate (M00533)

[Related pathways]
- Citrate cycle (TCA cycle); Phenylalanine metabolism; Phenylalanine, tyrosine and tryptophan biosynthesis; Pyruvate metabolism; Dioxin degradation; Butanoate metabolism
